Pathway: RNA degradation - Cyanobium gracile
KEGG pathway cgc03018
Organism: Cyanobium gracile (Prokaryotes > Bacteria > Cyanobacteriota > Cyanobium)
Projected from a reference pathway through KEGG orthologs, so not all of it need apply to this organism.
Class: Genetic Information Processing > Folding, sorting and degradation

The correct processing, quality control and turnover of cellular RNA molecules are critical to many aspects in the expression of genetic information. In eukaryotes, two major pathways of mRNA decay exist and both pathways are initiated by poly(A) shortening of the mRNA. In the 5' to 3' pathway, this is followed by decapping which then permits the 5' to 3' exonucleolytic degradation of transcripts. In the 3' to 5' pathway, the exosome, a large multisubunit complex, plays a key role. The exosome exists in archaeal cells, too. In bacteria, endoribonuclease E, a key enzyme involved in RNA decay and processing, organizes a protein complex called degradosome. RNase E or R interacts with the phosphate-dependent exoribonuclease polynucleotide phosphorylase, DEAD-box helicases, and additional factors in the RNA-degrading complex.

[Genes]
* Cyagr_1872: ribonuclease, Rne/Rng family [K08300; EC 3.1.26.12]
* Cyagr_2748: phosphopyruvate hydratase [K01689; EC 4.2.1.11]
* Cyagr_1428: polyribonucleotide nucleotidyltransferase [K00962; EC 2.7.7.8]
* Cyagr_0700: DNA/RNA helicase, superfamily II [K11927; EC 5.6.2.7]
* Cyagr_0710: exoribonuclease R [K12573; EC 3.1.13.1]
* Cyagr_0911: DNA/RNA helicase, superfamily II [K05592; EC 5.6.2.7]
* Cyagr_0646: ATP-dependent DNA helicase RecQ [K03654; EC 5.6.2.4]
* Cyagr_2980: ATP-dependent DNA helicase, RecQ family [K03654; EC 5.6.2.4]
* Cyagr_2290: hypothetical protein [K12574; EC 3.1.-.-]
* Cyagr_0604: chaperone protein DnaK [K04043]
* Cyagr_2415: chaperone protein DnaK [K04043]
* Cyagr_3154: chaperonin GroL [K04077; EC 5.6.1.7]
* Cyagr_3221: chaperonin GroL [K04077; EC 5.6.1.7]
* Cyagr_0581: hypothetical protein [K03666]
* Cyagr_2432: polyphosphate kinase 1 [K00937; EC 2.7.4.1]
* Cyagr_0988: polyphosphate kinase 2, PA0141 family [K22468; EC 2.7.4.34]
* Cyagr_2151: tRNA nucleotidyltransferase/poly(A) polymerase [K00970; EC 2.7.7.19]
